Phosphatidylethanolamine biosynthesis in Esox lucius

Class: Phospholipid metabolism. Proteins placed by automatic annotation (unreviewed entries).

Sub-pathway: phosphatidylethanolamine from CDP-diacylglycerol
Step 2 of 2: phosphatidylserine decarboxylase (EC 4.1.1.65). Genes: PISD (A0A3P8XQ47)
  a 1,2-diacyl-sn-glycero-3-phospho-L-serine + H(+) = a 1,2-diacyl-sn-glycero-3-phosphoethanolamine + CO2 [RHEA:20828]

Not placed at a step:
Other members. Genes: PCYT2 (A0A3P8YCL9)
